Histidine metabolism in endosymbiont TC1 of Trimyema compressum
Subsystem of EMBL GEMs endosymbiont TC1 of Trimyema compressum, a genome-scale metabolic model of endosymbiont TC1 of Trimyema compressum. It holds 9 reactions and 4 genes.
The model file names no subsystems; reactions are grouped by the subsystem or pathway that their identifiers have in BiGG, VMH, KEGG or MetaCyc, so a group may be only a fragment of its pathway.

1. N-Formyl-L-glutamate amidohydrolase (NFORGLUAH), EC 3.5.1.68
   H2O + N-Formyl-L-glutamate → Formate + L-Glutamate + 2 H+  (cytosol)

2. Histidinol-phosphate transaminase (HSTPT), EC 2.6.1.9
   L-Glutamate + 3-(Imidazol-4-yl)-2-oxopropyl phosphate → 2-Oxoglutarate + L-Histidinol phosphate  (cytosol)
   Genes: WP_088369685.1

3. Histidinol-phosphatase (HISTP), EC 3.1.3.15
   H2O + L-Histidinol phosphate → L-Histidinol + Phosphate  (cytosol)

4. Histidinol dehydrogenase (HISTD), EC 1.1.1.23
   H2O + L-Histidinol + 2 NAD+ → 3 H+ + L-Histidine + 2 NADH  (cytosol)

5. 1-(5-phosphoribosyl)-5-[(5-phosphoribosylamino)methylideneamino)imidazole-4-carboxamide isomerase (PRMICI), EC 5.3.1.16
   1-(5-Phosphoribosyl)-5-[(5-phosphoribosylamino)methylideneamino]imidazole-4-carboxamide ⇌ 5-[(5-phospho-1-deoxyribulos-1-ylamino)methylideneamino]-1-(5-phosphoribosyl)imidazole-4-carboxamide  (cytosol)
   Genes: WP_088369910.1

6. Imidazole-glycerol-3-phosphate synthase (IG3PS), EC 4.1.3.-
   L-Glutamine + 5-[(5-phospho-1-deoxyribulos-1-ylamino)methylideneamino]-1-(5-phosphoribosyl)imidazole-4-carboxamide → 5-Amino-1-(5-Phospho-D-ribosyl)imidazole-4-carboxamide + D-erythro-1-(Imidazol-4-yl)glycerol 3-phosphate + L-Glutamate + H+  (cytosol)

7. Phosphoribosylpyrophosphate synthetase (PRPPS), EC 2.7.6.1
   ATP + Alpha-D-Ribose 5-phosphate ⇌ AMP + H+ + 5-Phospho-alpha-D-ribose 1-diphosphate  (cytosol)
   Genes: WP_088370554.1

8. ATP phosphoribosyltransferase (ATPPRT), EC 2.4.2.17
   ATP + 5-Phospho-alpha-D-ribose 1-diphosphate → Diphosphate + 1-(5-Phosphoribosyl)-ATP  (cytosol)

9. Phosphoribosyl-ATP pyrophosphatase (PRATPP), EC 3.6.1.31
   H2O + 1-(5-Phosphoribosyl)-ATP → H+ + Diphosphate + 1-(5-Phosphoribosyl)-AMP  (cytosol)
   Genes: WP_088369909.1